Organism: Oryza sativa Kitaake
Source: MapMan bin assignment (PLAZA 5.0)

Genes assigned to this bin (1):
- OsKitaake02g145100

MapMan bin: Photosynthesis > photophosphorylation > photosystem II > assembly > thylakoid biogenesis factor (CPSFL1)
Identifier: 1.1.1.3.25
Parent bin: Photosynthesis > photophosphorylation > photosystem II > assembly
